L-lysine degradation via saccharopine pathway in Staphylococcus rostri

Class: Amino-acid degradation. Proteins placed by automatic annotation (unreviewed entries).

Sub-pathway: glutaryl-CoA from L-lysine
Step 6 of 6: dihydrolipoyllysine-residue succinyltransferase (EC 2.3.1.61). Genes: sucB (CD122_05380, A0A2K3YQK0)
  N(6)-[(R)-dihydrolipoyl]-L-lysyl-[protein] + succinyl-CoA = N(6)-[(R)-S(8)-succinyldihydrolipoyl]-L-lysyl-[protein] + CoA [RHEA:15213]
